Pathway: Thiamine metabolism - Carlito syrichta (Philippine tarsier)
KEGG pathway csyr00730
Organism: Carlito syrichta (Philippine tarsier) (Eukaryotes > Animals > Mammals > Primates)
Projected from a reference pathway through KEGG orthologs, so not all of it need apply to this organism.
Class: Metabolism > Metabolism of cofactors and vitamins

Reactions:
- Thiamin monophosphate => Thiamine. Thiamin monophosphate + H2O <=> Thiamine + Orthophosphate (R02135, EC 3.1.3.1, 3.1.3.2). Catalysed by alkaline phosphatase: 103253898, 103253906, ALPL (103265021); low molecular weight phosphotyrosine protein phosphatase: ACP1 (103251228), 103253614, 103253724, 103268179.
- Thiamine => Thiamin diphosphate. ATP + Thiamine <=> AMP + Thiamin diphosphate (R00619, EC 2.7.6.2). Catalysed by thiamine pyrophosphokinase: TPK1 (103274266).
- Thiamin diphosphate => Thiamin monophosphate. Thiamin diphosphate + H2O <=> Thiamin monophosphate + Orthophosphate (R00615, EC 3.6.1.15). Catalysed by nucleoside-triphosphatase: NTPCR (103255094).
- Thiamin triphosphate => Thiamin diphosphate. Thiamin triphosphate + H2O <=> Thiamin diphosphate + Orthophosphate (R00618, EC 3.6.1.28). Catalysed by thiamine-triphosphatase: THTPA (103270241).
- Thiamin diphosphate => Thiamin triphosphate. Thiamin diphosphate + ADP <=> Thiamin triphosphate + AMP (R11319, EC 2.7.4.3). Catalysed by adenylate kinase: AK1 (103249893), 103250167, AK2 (103251655), 103251725, AK4 (103268574), 110594352.
- [Enzyme]-cysteine + L-Cysteine => [Enzyme]-S-sulfanylcysteine. [Enzyme]-cysteine + L-Cysteine <=> [Enzyme]-S-sulfanylcysteine + L-Alanine (R07460, EC 2.8.1.7). Catalysed by cysteine desulfurase: 103253591, NFS1 (103276894).
